Selenocompound metabolism - Klebsiella planticola
KEGG pathway rpln00450
Organism: Klebsiella planticola (Prokaryotes > Bacteria > Enterobacteria > Klebsiella)
The steps and any description are KEGG's general ones. This genome's genes are matched to them by orthology.
Class: Metabolism > Metabolism of other amino acids

Reactions
- L-Selenocysteine => L-Alanine + Hydrogen selenide. L-Selenocysteine + Reduced acceptor <=> Hydrogen selenide + L-Alanine + Acceptor (R03599, EC 4.4.1.16). Catalysed by cysteine desulfurase / selenocysteine lyase: B1209_10855.
- Hydrogen selenide => Selenophosphoric acid. ATP + Hydrogen selenide + H2O <=> AMP + Selenophosphoric acid + Orthophosphate (R03595, EC 2.7.9.3). Catalysed by selenide, water dikinase: B1209_15975.
- L-Seryl-tRNA(Sec) + Selenophosphoric acid => L-Selenocysteinyl-tRNA(Sec). L-Seryl-tRNA(Sec) + Selenophosphoric acid <=> L-Selenocysteinyl-tRNA(Sec) + Orthophosphate (R08219, EC 2.9.1.1). Catalysed by L-seryl-tRNA(Ser) seleniumtransferase: B1209_00800, B1209_24330.
- Selenate => Adenylyl selenate. ATP + Selenate <=> Diphosphate + Adenylyl selenate (R04929, EC 2.7.7.4). Catalysed by sulfate adenylyltransferase subunit 1: B1209_05085; sulfate adenylyltransferase subunit 2: B1209_05080.
- Se-Methyl-L-selenocysteine => Methaneselenol. Se-Methyl-L-selenocysteine + H2O <=> Pyruvate + Ammonia + Methaneselenol (R09366, EC 4.4.1.1). Catalysed by cystathionine gamma-lyase: B1209_03570.
- L-Selenocysteine => L-Selenocystathionine. O-Phosphorylhomoserine + L-Selenocysteine <=> L-Selenocystathionine + Orthophosphate (R04944, EC 2.5.1.48). Catalysed by cystathionine gamma-synthase: B1209_26355.
- L-Selenocystathionine => Selenohomocysteine. L-Selenocystathionine + H2O <=> Selenohomocysteine + Ammonia + Pyruvate (R04941, EC 4.4.1.13). Catalysed by cysteine-S-conjugate beta-lyase: B1209_03450, B1209_23590; cysteine-S-conjugate beta-lyase: B1209_11835.
- Selenohomocysteine => L-Selenomethionine. Selenohomocysteine + 5-Methyltetrahydropteroyltri-L-glutamate <=> L-Selenomethionine + Tetrahydropteroyltri-L-glutamate (R09365, EC 2.1.1.13, 2.1.1.14). Catalysed by 5-methyltetrahydrofolate--homocysteine methyltransferase: B1209_25540; 5-methyltetrahydropteroyltriglutamate--homocysteine methyltransferase: B1209_16235, B1209_25925.
- L-Selenomethionine => Methaneselenol. L-Selenomethionine + H2O <=> Methaneselenol + Ammonia + 2-Oxobutanoate (R04770, EC 4.4.1.1). Catalysed by cystathionine gamma-lyase: B1209_03570.
- L-Selenomethionine => Selenomethionyl-tRNA(Met). ATP + L-Selenomethionine + tRNA(Met) <=> AMP + Diphosphate + Selenomethionyl-tRNA(Met) (R04773, EC 6.1.1.10). Catalysed by methionyl-tRNA synthetase: metG (B1209_07980).
- L-Selenocysteine => L-Selenocystathionine. O-Succinyl-L-homoserine + L-Selenocysteine <=> L-Selenocystathionine + Succinate (R04946, EC 2.5.1.48). Catalysed by cystathionine gamma-synthase: B1209_26355.
- Selenate => Selenite. Selenite + H2O + Ferricytochrome c <=> Selenate + Ferrocytochrome c (R07229, EC 1.97.1.9). Catalysed by Tat-targeted selenate reductase subunit YnfE: B1209_12240; putative selenate reductase: B1209_11435.
- Selenite => Hydrogen selenide. Hydrogen selenide + 3 NADP+ + 3 H2O <=> Selenite + 3 NADPH + 5 H+ (R03596, EC 1.8.1.9). Catalysed by thioredoxin reductase (NADPH): B1209_18105.
- Methylselenic acid => Methaneselenol. 2 NADPH + 2 H+ + Methylselenic acid <=> 2 NADP+ + 2 H2O + Methaneselenol (R09372, EC 1.8.1.9). Catalysed by thioredoxin reductase (NADPH): B1209_18105.
